Pedobacter sp. PAMC26386
========================

Carbohydrate-active enzymes of this genome, by CAZy family (locus or protein name [GenBank protein]).
Taxonomy ID: 2762321
Lineage: cellular organisms; Bacteria; Pseudomonadati; FCB group; Bacteroidota/Chlorobiota group; Bacteroidota; Sphingobacteriia; Sphingobacteriales; Sphingobacteriaceae; Pedobacter; unclassified Pedobacter
Glycoside Hydrolases (GH) in 90 proteins; GlycosylTransferases (GT) in 49 proteins; Polysaccharide Lyases (PL) in 6 proteins; Carbohydrate Esterases (CE) in 7 proteins; Carbohydrate-Binding Modules (CBM) in 11 proteins

GH1
  H7F33_17140 [QNK62248.1]
GH2
  H7F33_12675 [QNK61417.1]
  H7F33_10880 [QNK64957.1]
  H7F33_13315 [QNK61536.1]
  H7F33_13215 [QNK64981.1]
  H7F33_05680 [QNK63982.1]
GH3
  H7F33_09250 (fragment) [QNK64642.1]
  H7F33_16905 [QNK62202.1]
  H7F33_09235 (fragment) [QNK64640.1]
  H7F33_07780 [QNK64923.1]
  H7F33_09590 [QNK64703.1]
  H7F33_20835 [QNK62945.1]
  H7F33_08960 [QNK64932.1]
GH13
  H7F33_17640 [QNK62344.1]
  H7F33_17655 [QNK62347.1]
  H7F33_08995 [QNK64933.1]
  H7F33_15530 [QNK61951.1]
GH15
  H7F33_16030 [QNK62044.1]
GH16
  H7F33_07610 [QNK64339.1]
GH18
  H7F33_09620 [QNK64943.1]
  H7F33_00950 [QNK63126.1]
  H7F33_14120 [QNK61684.1]
  H7F33_11435 [QNK61185.1]
  H7F33_16605 [QNK62148.1]
  H7F33_07260 [QNK64275.1]
  H7F33_07265 [QNK64276.1]
  H7F33_18175 [QNK62444.1]
  H7F33_05320 [QNK63916.1]
GH18+CE4+GT2
  H7F33_07035 [QNK64231.1]
GH20
  H7F33_06100 [QNK64062.1]
  H7F33_20035 [QNK62794.1]
  H7F33_12655 [QNK61413.1]
  H7F33_13775 [QNK61621.1]
  H7F33_15675 [QNK61979.1]
  H7F33_08130 [QNK64432.1]
GH23
  H7F33_17820 [QNK62378.1]
GH24
  H7F33_07155 [QNK64254.1]
  H7F33_14235 [QNK61706.1]
  H7F33_07160 [QNK64255.1]
GH25
  H7F33_14605 [QNK61776.1]
GH27
  H7F33_15100 [QNK61873.1]
GH29
  H7F33_14715 [QNK61797.1]
  H7F33_09595 [QNK64704.1]
  H7F33_08965 [QNK64590.1]
  H7F33_15775 [QNK61998.1]
  H7F33_11145 [QNK61133.1]
  H7F33_13330 [QNK64983.1]
  H7F33_02915 [QNK63476.1]
  H7F33_20805 [QNK62939.1]
  H7F33_13150 [QNK61505.1]
GH30
  H7F33_04380 [QNK63741.1]
  H7F33_16910 [QNK62203.1]
GH30+CBM92
  H7F33_07605 [QNK64919.1]
GH31
  H7F33_17660 [QNK62348.1]
  H7F33_00160 [QNK62975.1]
  H7F33_04425 [QNK64888.1]
GH32
  H7F33_11075 [QNK61120.1]
GH35+CBM32
  H7F33_14335 [QNK61726.1]
GH36
  H7F33_09815 [QNK64745.1]
GH51
  H7F33_11125 [QNK61130.1]
GH65
  H7F33_17645 [QNK62345.1]
GH73+CBM50
  H7F33_19820 [QNK62753.1]
  H7F33_19815 [QNK62752.1]
GH78
  H7F33_03950 [QNK63663.1]
  H7F33_03930 [QNK63660.1]
GH88
  H7F33_13680 [QNK61603.1]
  H7F33_05690 [QNK63983.1]
GH92
  H7F33_06780 [QNK64186.1]
  H7F33_10775 [QNK61068.1]
  H7F33_14755 [QNK61805.1]
  H7F33_10790 [QNK61071.1]
  H7F33_10770 [QNK61067.1]
  H7F33_18125 [QNK62434.1]
GH95
  H7F33_13310 [QNK61535.1]
  H7F33_09565 [QNK64699.1]
GH97
  H7F33_14870 [QNK61828.1]
GH109
  H7F33_13155 [QNK61506.1]
  H7F33_10825 [QNK61077.1]
GH114
  H7F33_03020 [QNK63493.1]
GH123
  H7F33_13945 [QNK61652.1]
GH125
  H7F33_12660 [QNK61414.1]
  H7F33_04480 [QNK63758.1]
GH130
  H7F33_14455 [QNK61749.1]
GH136
  H7F33_05755 [QNK63995.1]
GH154
  H7F33_13675 [QNK61602.1]
GH171
  H7F33_15640 [QNK61973.1]
GH177
  H7F33_07670 [QNK64350.1]
GHnc
  H7F33_07425 [QNK64307.1]
GT1
  H7F33_00900 [QNK63116.1]
  H7F33_00895 [QNK63115.1]
GT2
  H7F33_11675 [QNK61229.1]
  H7F33_19300 [QNK62657.1]
  H7F33_01085 [QNK63150.1]
  H7F33_19310 [QNK62659.1]
  H7F33_07335 [QNK64290.1]
  H7F33_00625 [QNK63068.1]
  H7F33_04720 [QNK63802.1]
  H7F33_18340 [QNK62472.1]
  H7F33_00620 [QNK63067.1]
  H7F33_19305 [QNK62658.1]
  H7F33_04715 [QNK63801.1]
  H7F33_02150 [QNK63342.1]
  H7F33_04710 (fragment) [QNK63800.1]
  H7F33_01180 [QNK63169.1]
  H7F33_01095 [QNK63152.1]
GT4
  H7F33_14445 [QNK61747.1]
  H7F33_18325 [QNK62469.1]
  H7F33_17835 (BshA) [QNK62381.1]
  H7F33_01090 [QNK63151.1]
  H7F33_09670 [QNK64718.1]
  H7F33_09675 [QNK64719.1]
  H7F33_14450 [QNK61748.1]
  H7F33_19315 [QNK62660.1]
  H7F33_16380 [QNK62111.1]
GT5
  H7F33_19370 (fragment) [QNK62670.1]
  H7F33_01250 [QNK63179.1]
GT9
  H7F33_01365 [QNK64851.1]
GT14
  H7F33_01110 [QNK63155.1]
  H7F33_01170 (fragment) [QNK63167.1]
GT20
  H7F33_16035 [QNK62045.1]
GT28
  H7F33_00090 (MurG) [QNK62963.1]
GT32
  H7F33_19280 [QNK62653.1]
GT51
  H7F33_18415 [QNK62487.1]
  H7F33_06740 (PbpC) [QNK64178.1]
  H7F33_16795 (MtgA) [QNK62181.1]
  H7F33_19930 [QNK62774.1]
  H7F33_11705 [QNK61235.1]
GT119
  H7F33_16635 (RodA) [QNK62154.1]
  H7F33_00085 [QNK62962.1]
GTnc
  H7F33_14650 [QNK61784.1]
  H7F33_01185 [QNK63170.1]
  H7F33_09685 [QNK64721.1]
  H7F33_13785 [QNK61623.1]
  H7F33_01080 [QNK63149.1]
  H7F33_19290 [QNK62655.1]
  H7F33_14995 [QNK61853.1]
PL6
  H7F33_08115 [QNK64429.1]
PL8
  H7F33_13685 [QNK61604.1]
PL9
  H7F33_10835 [QNK61079.1]
PL36
  H7F33_10615 [QNK61040.1]
PL38
  H7F33_13670 [QNK61601.1]
  H7F33_05685 [QNK64902.1]
CE4
  H7F33_17130 [QNK62246.1]
CE9
  H7F33_19500 (NagA) [QNK62695.1]
CE11
  H7F33_20200 [QNK62825.1]
CE14
  H7F33_15720 (Bshb1) [QNK61987.1]
CE20
  H7F33_10730 [QNK64955.1]
CEnc
  H7F33_03060 [QNK63500.1]
CBM32
  H7F33_03245 [QNK63534.1]
CBM32+GH29
  H7F33_11985 [QNK61287.1]
CBM35
  H7F33_15110 [QNK61875.1]
CBM48+GH13
  H7F33_00165 (GlgB) [QNK62976.1]
CBM50+CBM50+CBM50
  H7F33_02105 [QNK63334.1]
CBM57
  H7F33_05675 (fragment) [QNK63981.1]
CBM66
  H7F33_05805 [QNK64903.1]